Tricarboxylic acid cycle in Idiomarina seosinensis

Class: Carbohydrate metabolism. Proteins placed by automatic annotation (unreviewed entries).

Sub-pathway: isocitrate from oxaloacetate
Step 1 of 2: citrate synthase (unknown stereospecificity) (EC 2.3.3.16); citrate (Si)-synthase (EC 2.3.3.1). Genes: gltA (CWI81_04755, A0A432ZIP9)
  oxaloacetate + acetyl-CoA + H2O = citrate + CoA + H(+) [RHEA:16845]
Step 1 of 2: citrate synthase (unknown stereospecificity) (EC 2.3.3.16); citrate (Si)-synthase (EC 2.3.3.1); 2-methylcitrate synthase (EC 2.3.3.5). Genes: CWI81_04335 (A0A432ZKF6)
  oxaloacetate + acetyl-CoA + H2O = citrate + CoA + H(+) [RHEA:16845]
  propanoyl-CoA + oxaloacetate + H2O = (2S,3S)-2-methylcitrate + CoA + H(+) [RHEA:23780]
Step 2 of 2: aconitate hydratase (EC 4.2.1.3); 2-methylisocitrate dehydratase (EC 4.2.1.99). Genes: CWI81_06925 (A0A432ZD55), acnA (CWI81_04885, A0A432ZIQ6)
  citrate = D-threo-isocitrate [RHEA:10336]
  (2S,3R)-3-hydroxybutane-1,2,3-tricarboxylate = 2-methyl-cis-aconitate + H2O [RHEA:17941]

Sub-pathway: succinate from succinyl-CoA (ligase route)
Step 1 of 1: succinate--CoA ligase (ADP-forming) (EC 6.2.1.5); succinate--CoA ligase (GDP-forming) (EC 6.2.1.4). Genes: sucD (CWI81_04715, A0A432ZID2), sucC (CWI81_04720, A0A432ZIH1)
  succinate + ATP + CoA = succinyl-CoA + ADP + phosphate [RHEA:17661]
  GTP + succinate + CoA = succinyl-CoA + GDP + phosphate [RHEA:22120]

Sub-pathway: fumarate from succinate (eukaryal route)
Step 1 of 1: succinate dehydrogenase (EC 1.3.5.1). Genes: CWI81_04740 (A0A432ZIY4)
  a quinone + succinate = fumarate + a quinol [RHEA:40523]

Sub-pathway: (S)-malate from fumarate
Step 1 of 1: fumarate hydratase (EC 4.2.1.2). Genes: aspA (CWI81_01735, A0A432ZH51)
  (S)-malate = fumarate + H2O [RHEA:12460]

Not placed at a step:
Other members. Genes: sdhD (CWI81_04745, A0A432ZIK2)
